Glycine biosynthesis in Halobellus clavatus

Class: Amino-acid biosynthesis. Proteins placed by automatic annotation (unreviewed entries).

Sub-pathway: glycine from L-serine
Step 1 of 1: glycine hydroxymethyltransferase (EC 2.1.2.1). Genes: glyA (SAMN04487946_10385, A0A1H3F3U5), glyA (SAMN04487946_104102, A0A1H3FPZ3)
  (6R)-5,10-methylene-5,6,7,8-tetrahydrofolate + glycine + H2O = (6S)-5,6,7,8-tetrahydrofolate + L-serine [RHEA:15481]
